Dimethylallyl diphosphate biosynthesis in Scytonema hofmannii PCC 7110

Class: Isoprenoid biosynthesis. Proteins placed by automatic annotation (unreviewed entries).

Sub-pathway: dimethylallyl diphosphate from (2E)-4-hydroxy-3-methylbutenyl diphosphate
Step 1 of 1: 4-hydroxy-3-methylbut-2-enyl diphosphate reductase (EC 1.17.7.4). Genes: ispH (WA1_08620, A0A139WRZ9), ispH (WA1_47220, A0A139WXQ0)
  dimethylallyl diphosphate + 2 oxidized [2Fe-2S]-[ferredoxin] + H2O = (2E)-4-hydroxy-3-methylbut-2-enyl diphosphate + 2 reduced [2Fe-2S]-[ferredoxin] + 2 H(+) [RHEA:24825]
  isopentenyl diphosphate + 2 oxidized [2Fe-2S]-[ferredoxin] + H2O = (2E)-4-hydroxy-3-methylbut-2-enyl diphosphate + 2 reduced [2Fe-2S]-[ferredoxin] + 2 H(+) [RHEA:24488]
